Organism: Desulforapulum autotrophicum HRM2. Proteins placed by automatic annotation (unreviewed entries).

Sub-pathway: alpha-ribazole from 5,6-dimethylbenzimidazole
Step 1 of 2: nicotinate-nucleotide--dimethylbenzimidazole phosphoribosyltransferase (EC 2.4.2.21). Genes: cobT2 (HRM2_16020, C0QAC6), cobT (HRM2_06750, C0QIZ9)
  5,6-dimethylbenzimidazole + nicotinate beta-D-ribonucleotide = alpha-ribazole 5'-phosphate + nicotinate + H(+) [RHEA:11196]

Pathway: alpha-ribazole biosynthesis (nucleoside biosynthesis) in Desulforapulum autotrophicum HRM2.
